Pyruvate metabolism - Prevotella multiformis
KEGG pathway pmuf00620
Organism: Prevotella multiformis (Prokaryotes > Bacteria > Bacteroidota > Prevotella)
Derived from the reference map by orthology, which does not show that the pathway is active here.
Only part of this genome's gene assignments is listed here.
Class: Metabolism > Carbohydrate metabolism

Pyruvate oxidation, pyruvate => acetyl-CoA (module M00307, complete in this genome):
Step 1: Pyruvate + Thiamin diphosphate => 2-(alpha-Hydroxyethyl)thiamine diphosphate. Reaction R00014.
Step 2: 2-(alpha-Hydroxyethyl)thiamine diphosphate + Enzyme N6-(lipoyl)lysine => [Dihydrolipoyllysine-residue acetyltransferase] S-acetyldihydrolipoyllysine + Thiamin diphosphate. Reaction R03270.
Step 3: [Dihydrolipoyllysine-residue acetyltransferase] S-acetyldihydrolipoyllysine <=> Acetyl-CoA + Enzyme N6-(dihydrolipoyl)lysine. Reaction R02569.
- Alternative to steps 1-3: Pyruvate => Acetyl-CoA. Pyruvate + CoA + NAD+ <=> Acetyl-CoA + CO2 + NADH + H+ (R00209, EC 1.2.1.104). Catalysed by dihydrolipoyl dehydrogenase: lpdA (J4864_08410). Alternatively: 2 Reduced ferredoxin + Acetyl-CoA + CO2 + 2 H+ <=> 2 Oxidized ferredoxin + Pyruvate + CoA (R01196, EC 1.2.7.1, 1.2.7.11). Catalysed by 2-oxoglutarate/2-oxoacid ferredoxin oxidoreductase subunit alpha: J4864_02010, J4864_05645; 2-oxoglutarate/2-oxoacid ferredoxin oxidoreductase subunit beta: J4864_02015, J4864_05640; pyruvate-ferredoxin/flavodoxin oxidoreductase: nifJ (J4864_02390). Alternatively: Pyruvate + CoA + Oxidized flavodoxin <=> Acetyl-CoA + CO2 + Reduced flavodoxin (R10866, EC 1.2.8.1). Catalysed by pyruvate-ferredoxin/flavodoxin oxidoreductase: nifJ.
Step 4: Enzyme N6-(dihydrolipoyl)lysine <=> Enzyme N6-(lipoyl)lysine. Enzyme N6-(dihydrolipoyl)lysine + NAD+ <=> Enzyme N6-(lipoyl)lysine + NADH + H+ (R07618, EC 1.8.1.4). Catalysed by dihydrolipoyl dehydrogenase: lpdA.

Phosphate acetyltransferase-acetate kinase pathway, acetyl-CoA => acetate (module M00579, complete in this genome):
Step 1: Acetyl-CoA <=> Acetyl phosphate. Acetyl-CoA + Orthophosphate <=> CoA + Acetyl phosphate (R00230, EC 2.3.1.8). Catalysed by phosphate acetyltransferase: pta (J4864_05895).
Step 2: Acetyl phosphate <=> Acetate. ATP + Acetate <=> ADP + Acetyl phosphate (R00315, EC 2.7.2.1). Catalysed by acetate kinase: J4864_05900.

CAM (Crassulacean acid metabolism), light (module M00169, complete in this genome):
Step 1: (S)-Malate <=> Pyruvate + CO2. (S)-Malate + NADP+ <=> Pyruvate + CO2 + NADPH + H+ (R00216, EC 1.1.1.40). Catalysed by malate dehydrogenase (oxaloacetate-decarboxylating)(NADP+): J4864_10535.
Step 2: Pyruvate <=> Phosphoenolpyruvate. ATP + Pyruvate + Orthophosphate <=> AMP + Phosphoenolpyruvate + Diphosphate (R00206, EC 2.7.9.1). Catalysed by pyruvate, orthophosphate dikinase: J4864_01870.

Further reactions:
- Oxaloacetate <=> (S)-Malate. (S)-Malate + NAD+ <=> Oxaloacetate + NADH + H+ (R00342, EC 1.1.1.37). Catalysed by malate dehydrogenase: J4864_03965.
- Phosphoenolpyruvate => Pyruvate. ATP + Pyruvate <=> ADP + Phosphoenolpyruvate (R00200, EC 2.7.1.40). Catalysed by pyruvate kinase: pyk (J4864_11725).
- Acetate <=> Acetyl adenylate. ATP + Acetate <=> Diphosphate + Acetyl adenylate (R00316, EC 6.2.1.1). Catalysed by acetyl-CoA synthetase: J4864_05675.
- Acetyl adenylate <=> Acetyl-CoA. Acetyl adenylate + CoA <=> AMP + Acetyl-CoA (R00236, EC 6.2.1.1). Catalysed by acetyl-CoA synthetase: J4864_05675.
- Pyruvate => Oxaloacetate. ATP + Pyruvate + HCO3- <=> ADP + Orthophosphate + Oxaloacetate (R00344, EC 6.4.1.1). Catalysed by pyruvate carboxylase subunit B: J4864_07300.
- (R)-Lactate <=> Pyruvate. (R)-Lactate + NAD+ <=> Pyruvate + NADH + H+ (R00704, EC 1.1.1.28). Catalysed by D-lactate dehydrogenase: J4864_02065.
- Oxaloacetate <=> Phosphoenolpyruvate. ATP + Oxaloacetate <=> ADP + Phosphoenolpyruvate + CO2 (R00341, EC 4.1.1.49). Catalysed by phosphoenolpyruvate carboxykinase (ATP): pckA (J4864_05620).
- Phosphoenolpyruvate => Pyruvate. Nucleoside triphosphate + Pyruvate <=> NDP + Phosphoenolpyruvate (R02320, EC 2.7.1.40). Catalysed by pyruvate kinase: pyk.
- (S)-Malate <=> Fumarate. (S)-Malate <=> Fumarate + H2O (R01082, EC 4.2.1.2). Catalysed by fumarate hydratase, class I: J4864_08205.
- (R)-S-Lactoylglutathione => (R)-Lactate. (R)-S-Lactoylglutathione + H2O <=> Glutathione + (R)-Lactate (R01736, EC 3.1.2.6). Catalysed by hydroxyacylglutathione hydrolase: J4864_06975.

Modules complete in this genome:
- Phosphate acetyltransferase-acetate kinase pathway, acetyl-CoA => acetate (M00579)
- Pyruvate oxidation, pyruvate => acetyl-CoA (M00307)
- CAM (Crassulacean acid metabolism), light (M00169)
